Organism: Mus musculus (translated from human by orthology)
Evidence: text mining, prediction, high-throughput screens or automatic expansion of pathway diagrams; not curated as such by hand

Text-mined or predicted regulation:
1. Foxa1 (Hepatocyte nuclear factor 3-alpha) regulates transcription of [this gene product] [PAZAR, DoRothEA confidence D; PMID 21572391]
2. Transcription factors without a cited paper, each regulates transcription of [this gene product]: Cebpa, Egr1, Esr1, Prdm14, Sox2, Tal1, Tfap2c [PAZAR, DoRothEA confidence D]; Ctcf [HOCOMOCO, JASPAR, PAZAR, DoRothEA confidence C]; Gata3 [HOCOMOCO, PAZAR, DoRothEA confidence C]

Target: 4930524B15Rik
Identifier: Q24JP4
Protein name: Uncharacterized protein C5orf47 homolog